L-leucine biosynthesis in Lentzea waywayandensis

Class: Amino-acid biosynthesis. Proteins placed by automatic annotation (unreviewed entries).

Sub-pathway: L-leucine from 3-methyl-2-oxobutanoate
Step 1 of 4: 2-isopropylmalate synthase (EC 2.3.3.13). Genes: leuA (SAMN04488564_104287, A0A1I6EE91)
  3-methyl-2-oxobutanoate + acetyl-CoA + H2O = (2S)-2-isopropylmalate + CoA + H(+) [RHEA:21524]
Step 2 of 4: 3-isopropylmalate dehydratase (EC 4.2.1.33). Genes: leuC (SAMN04488564_103879, A0A1I6E4S2), leuD (SAMN04488564_103880, A0A1I6E4T3)
  (2R,3S)-3-isopropylmalate = (2S)-2-isopropylmalate [RHEA:32287]
Step 3 of 4: 3-isopropylmalate dehydrogenase (EC 1.1.1.85). Genes: leuB (SAMN04488564_103866, A0A1I6E594)
  (2R,3S)-3-isopropylmalate + NAD(+) = 4-methyl-2-oxopentanoate + CO2 + NADH [RHEA:32271]
Step 4 of 4: branched-chain-amino-acid transaminase (EC 2.6.1.42). Genes: SAMN04488564_107229 (A0A1I6F1W1)
  L-leucine + 2-oxoglutarate = 4-methyl-2-oxopentanoate + L-glutamate [RHEA:18321]
  L-valine + 2-oxoglutarate = 3-methyl-2-oxobutanoate + L-glutamate [RHEA:24813]
  L-isoleucine + 2-oxoglutarate = (S)-3-methyl-2-oxopentanoate + L-glutamate [RHEA:24801]
Step 4 of 4: branched-chain-amino-acid transaminase (EC 2.6.1.42). Genes: SAMN04488564_112183 (A0A1I6FDV8)
  L-isoleucine + 2-oxoglutarate = (S)-3-methyl-2-oxopentanoate + L-glutamate [RHEA:24801]
  L-valine + 2-oxoglutarate = 3-methyl-2-oxobutanoate + L-glutamate [RHEA:24813]
  L-leucine + 2-oxoglutarate = 4-methyl-2-oxopentanoate + L-glutamate [RHEA:18321]
